One subsystem of EMBL GEMs Dehalogenimonas lykanthroporepellens BL DC 9, a genome-scale metabolic model of Dehalogenimonas lykanthroporepellens BL DC 9: 4 reactions and 4 genes.
The model file names no subsystems; reactions are grouped by the subsystem or pathway that their identifiers have in BiGG, VMH, KEGG or MetaCyc, so a group may be only a fragment of its pathway.

1. L-alanine transaminase, EC 2.6.1.2
   2-Oxoglutarate + L-Alanine ⇌ L-Glutamate + Pyruvate  (cytosol)
   Genes: WP_013218149.1 or WP_013218472.1

2. Aspartate transaminase, EC 2.6.1.1
   2-Oxoglutarate + L-Aspartate ⇌ L-Glutamate + Oxaloacetate  (cytosol)
   Genes: WP_013218149.1

3. E L-alanine-alpha-keto acid aminotransferase, EC 2.6.1.12
   L-Alanine + Oxaloacetate ⇌ L-Aspartate + Pyruvate  (cytosol)
   Genes: WP_013218195.1

4. L-aspartate oxidase, EC 1.4.3.2
   L-Aspartate + H2O + O2 → Hydrogen peroxide + Ammonium + Oxaloacetate  (cytosol)
   Genes: WP_013218555.1

Subsystem: Alanine and Aspartate Metabolism